# Folate biosynthesis - Cyanobium gracile
KEGG pathway cgc00790
Organism: Cyanobium gracile (Prokaryotes > Bacteria > Cyanobacteriota > Cyanobium)
Genes are placed on KEGG's reference pathway by orthology. The organism may not use every step.
Class: Metabolism > Metabolism of cofactors and vitamins

[PreQ1 biosynthesis, GTP => 7-Aminomethyl-7-deazaguanine (module M00988, complete in this genome)]
1) GTP => Formamidopyrimidine nucleoside triphosphate. GTP + H2O <=> Formamidopyrimidine nucleoside triphosphate (R00428, EC 3.5.4.16). Catalysed by GTP cyclohydrolase IA: Cyagr_0035.
2) Formamidopyrimidine nucleoside triphosphate => 2,5-Diaminopyrimidine nucleoside triphosphate. Formamidopyrimidine nucleoside triphosphate + H2O <=> 2,5-Diaminopyrimidine nucleoside triphosphate + Formate (R05046, EC 3.5.4.16). Catalysed by GTP cyclohydrolase IA: Cyagr_0035.
3) 2,5-Diaminopyrimidine nucleoside triphosphate <=> 2,5-Diamino-6-(5'-triphosphoryl-3',4'-trihydroxy-2'-oxopentyl)-amino-4-oxopyrimidine (R05048, EC 3.5.4.16). Catalysed by GTP cyclohydrolase IA: Cyagr_0035.
4) 2,5-Diamino-6-(5'-triphosphoryl-3',4'-trihydroxy-2'-oxopentyl)-amino-4-oxopyrimidine => 7,8-Dihydroneopterin 3'-triphosphate. 7,8-Dihydroneopterin 3'-triphosphate + H2O <=> 2,5-Diamino-6-(5'-triphosphoryl-3',4'-trihydroxy-2'-oxopentyl)-amino-4-oxopyrimidine (R04639, EC 3.5.4.16). Catalysed by GTP cyclohydrolase IA: Cyagr_0035.
5) 7,8-Dihydroneopterin 3'-triphosphate => 6-Carboxy-5,6,7,8-tetrahydropterin. 7,8-Dihydroneopterin 3'-triphosphate + H2O <=> 6-Carboxy-5,6,7,8-tetrahydropterin + Acetaldehyde + Triphosphate (R09959, EC 4.1.2.50). Catalysed by 6-pyruvoyltetrahydropterin/6-carboxytetrahydropterin synthase: Cyagr_2953, Cyagr_3319.
6) 6-Carboxy-5,6,7,8-tetrahydropterin => 7-Carboxy-7-carbaguanine. 6-Carboxy-5,6,7,8-tetrahydropterin <=> 7-Carboxy-7-carbaguanine + Ammonia (R10002, EC 4.3.99.3). Catalysed by 7-carboxy-7-deazaguanine synthase: Cyagr_2529.
7) 7-Carboxy-7-carbaguanine => 7-Cyano-7-carbaguanine. 2 ATP + Ammonia + 7-Carboxy-7-carbaguanine <=> 2 AMP + 2 Diphosphate + 7-Cyano-7-carbaguanine (R09978, EC 6.3.4.20). Catalysed by 7-cyano-7-deazaguanine synthase: Cyagr_2531.
8) 7-Cyano-7-carbaguanine => 7-Aminomethyl-7-carbaguanine. 7-Aminomethyl-7-carbaguanine + 2 NADP+ <=> 7-Cyano-7-carbaguanine + 2 NADPH + 2 H+ (R07605, EC 1.7.1.13). Catalysed by 7-cyano-7-deazaguanine reductase: Cyagr_3068.

[Molybdenum cofactor biosynthesis, GTP => molybdenum cofactor (module M00880, complete in this genome)]
1) GTP => (8S)-3',8-Cyclo-7,8-dihydroguanosine 5'-triphosphate. GTP + S-Adenosyl-L-methionine + Reduced acceptor <=> (8S)-3',8-Cyclo-7,8-dihydroguanosine 5'-triphosphate + 5'-Deoxyadenosine + L-Methionine + Acceptor (R09394, EC 4.1.99.22). Catalysed by GTP 3',8-cyclase: Cyagr_2571.
2) (8S)-3',8-Cyclo-7,8-dihydroguanosine 5'-triphosphate => Precursor Z. (8S)-3',8-Cyclo-7,8-dihydroguanosine 5'-triphosphate + H2O <=> Precursor Z + Diphosphate (R11372, EC 4.6.1.17). Catalysed by cyclic pyranopterin monophosphate synthase: Cyagr_2463.
3) Precursor Z => Molybdopterin. Precursor Z + 2 Thiocarboxy-[sulfur-carrier protein] <=> Molybdopterin + 2 Sulfur-carrier protein (R09395, EC 2.8.1.12). Catalysed by molybdopterin synthase catalytic subunit: Cyagr_2466.
4) Molybdopterin => Adenylated molybdopterin. ATP + Molybdopterin <=> Diphosphate + Adenylated molybdopterin (R09726, EC 2.7.7.75). Catalysed by molybdopterin adenylyltransferase: Cyagr_2615.
5) Adenylated molybdopterin => Molybdoenzyme molybdenum cofactor. Adenylated molybdopterin + Molybdate <=> Molybdoenzyme molybdenum cofactor + AMP + H2O (R09735, EC 2.10.1.1). Catalysed by molybdopterin molybdotransferase: Cyagr_2464.

[Tetrahydrofolate biosynthesis, GTP => THF (module M00126, partly present)]
1) GTP => Formamidopyrimidine nucleoside triphosphate. Reaction R00428 (Cyagr_0035), as in step 1 of module M00988.
2) Formamidopyrimidine nucleoside triphosphate => 2,5-Diaminopyrimidine nucleoside triphosphate. Reaction R05046 (Cyagr_0035), as in step 2 of module M00988.
3) 2,5-Diaminopyrimidine nucleoside triphosphate => 2,5-Diamino-6-(5'-triphosphoryl-3',4'-trihydroxy-2'-oxopentyl)-amino-4-oxopyrimidine. Reaction R05048 (Cyagr_0035), as in step 3 of module M00988.
4) 2,5-Diamino-6-(5'-triphosphoryl-3',4'-trihydroxy-2'-oxopentyl)-amino-4-oxopyrimidine => 7,8-Dihydroneopterin 3'-triphosphate. Reaction R04639 (Cyagr_0035), as in step 4 of module M00988.
5) 7,8-Dihydroneopterin 3'-triphosphate => Dihydroneopterin phosphate. Reaction R04638. No gene is listed for this step.
6) Dihydroneopterin phosphate => 7,8-Dihydroneopterin. Reaction R04621. No gene is listed for this step.
7) 7,8-Dihydroneopterin => 6-(Hydroxymethyl)-7,8-dihydropterin. 7,8-Dihydroneopterin <=> Glycolaldehyde + 6-(Hydroxymethyl)-7,8-dihydropterin (R03504, EC 4.1.2.25). Catalysed by 7,8-dihydroneopterin aldolase/epimerase/oxygenase: Cyagr_0135.
8) 6-(Hydroxymethyl)-7,8-dihydropterin => 6-Hydroxymethyl-7,8-dihydropterin diphosphate. ATP + 6-(Hydroxymethyl)-7,8-dihydropterin <=> AMP + 6-Hydroxymethyl-7,8-dihydropterin diphosphate (R03503, EC 2.7.6.3). Catalysed by 2-amino-4-hydroxy-6-hydroxymethyldihydropteridine diphosphokinase: Cyagr_2123.
9) From the product of step 7: 6-(Hydroxymethyl)-7,8-dihydropterin => Dihydropteroate. 6-(Hydroxymethyl)-7,8-dihydropterin + 4-Aminobenzoate <=> Dihydropteroate + H2O (R03066, EC 2.5.1.15). Catalysed by dihydropteroate synthase: Cyagr_0812.
10) From the product of step 8: 6-Hydroxymethyl-7,8-dihydropterin diphosphate => Dihydropteroate. 6-Hydroxymethyl-7,8-dihydropterin diphosphate + 4-Aminobenzoate <=> Diphosphate + Dihydropteroate (R03067, EC 2.5.1.15). Catalysed by dihydropteroate synthase: Cyagr_0812.
11) Dihydropteroate => Dihydrofolate. ATP + Dihydropteroate + L-Glutamate <=> ADP + Orthophosphate + Dihydrofolate (R02237, EC 6.3.2.12, 6.3.2.17). Catalysed by dihydrofolate synthase / folylpolyglutamate synthase: Cyagr_1340.
12) Dihydrofolate <=> Tetrahydrofolate. Reaction R00936 or R00939. No gene is listed for this step.

[Further reactions]
GTP => 2,5-Diamino-6-(5-phospho-D-ribosylamino)pyrimidin-4(3H)-one. GTP + 4 H2O <=> Formate + 2,5-Diamino-6-(5-phospho-D-ribosylamino)pyrimidin-4(3H)-one + 2 Orthophosphate (R00425, EC 3.5.4.25). Catalysed by 3,4-dihydroxy 2-butanone 4-phosphate synthase / GTP cyclohydrolase II: Cyagr_0592.
7,8-Dihydroneopterin 3'-triphosphate => 6-Pyruvoyltetrahydropterin. 7,8-Dihydroneopterin 3'-triphosphate <=> 6-Pyruvoyltetrahydropterin + Triphosphate (R04286, EC 4.2.3.12). Catalysed by 6-pyruvoyltetrahydropterin/6-carboxytetrahydropterin synthase: Cyagr_2953, Cyagr_3319.
7,8-Dihydroneopterin => 7,8-Dihydroxanthopterin. 7,8-Dihydroneopterin + Oxygen <=> 7,8-Dihydroxanthopterin + Formate + Glycolaldehyde (R11037, EC 1.13.11.81). Catalysed by 7,8-dihydroneopterin aldolase/epimerase/oxygenase: Cyagr_0135.
7,8-Dihydroneopterin <=> 7,8-Dihydromonapterin (R11073, EC 5.1.99.8). Catalysed by 7,8-dihydroneopterin aldolase/epimerase/oxygenase: Cyagr_0135.
Tetrahydrofolate <=> THF-L-glutamate. ATP + Tetrahydrofolate + L-Glutamate <=> ADP + Orthophosphate + THF-L-glutamate (R00942, EC 6.3.2.17). Catalysed by dihydrofolate synthase / folylpolyglutamate synthase: Cyagr_1340.
4a-Hydroxytetrahydrobiopterin => Dihydrobiopterin. 4a-Hydroxytetrahydrobiopterin <=> Dihydrobiopterin + H2O (R04734, EC 4.2.1.96). Catalysed by 4a-hydroxytetrahydrobiopterin dehydratase: Cyagr_0102, Cyagr_0144, Cyagr_2591, Cyagr_2603.
Molybdoenzyme molybdenum cofactor => Guanylyl molybdenum cofactor. Molybdoenzyme molybdenum cofactor + GTP <=> Guanylyl molybdenum cofactor + Diphosphate (R11581, EC 2.7.7.77). Catalysed by molybdenum cofactor guanylyltransferase: Cyagr_2570.
Chorismate => 4-Amino-4-deoxychorismate. Chorismate + L-Glutamine <=> 4-Amino-4-deoxychorismate + L-Glutamate (R01716, EC 2.6.1.85). Catalysed by para-aminobenzoate synthetase component II: Cyagr_2832; para-aminobenzoate synthetase component I: Cyagr_2532.
THF-polyglutamate <=> THF-polyglutamate. ATP + THF-polyglutamate(n) + L-Glutamate <=> ADP + Orthophosphate + THF-polyglutamate(n+1) (R04241, EC 6.3.2.17). Catalysed by dihydrofolate synthase / folylpolyglutamate synthase: Cyagr_1340.

[Modules complete in this genome]
Molybdenum cofactor biosynthesis, GTP => molybdenum cofactor (M00880)
PreQ1 biosynthesis, GTP => 7-Aminomethyl-7-deazaguanine (M00988)
